# Cellular respiration > oxidative phosphorylation > NADH dehydrogenase complex > non-core modules > beta subcomplex

Organism: Oropetium thomaeum
Source: MapMan bin assignment (PLAZA 5.0)

Cellular respiration > oxidative phosphorylation > NADH dehydrogenase complex > non-core modules > beta subcomplex > component NDUFB1 (1):
Ot_Chr9_g02259

Cellular respiration > oxidative phosphorylation > NADH dehydrogenase complex > non-core modules > beta subcomplex > component NDUFB2 (1):
Ot_Un1_g16421

Cellular respiration > oxidative phosphorylation > NADH dehydrogenase complex > non-core modules > beta subcomplex > component NDUFB3 (1):
Ot_Chr1_gn32017

Cellular respiration > oxidative phosphorylation > NADH dehydrogenase complex > non-core modules > beta subcomplex > component NDUFB4 (1):
Ot_Chr3_g12519

Cellular respiration > oxidative phosphorylation > NADH dehydrogenase complex > non-core modules > beta subcomplex > component NDUFB7 (1):
Ot_Chr4_gn35775

Cellular respiration > oxidative phosphorylation > NADH dehydrogenase complex > non-core modules > beta subcomplex > component NDUFB8 (1):
Ot_Chr1_g22059

Cellular respiration > oxidative phosphorylation > NADH dehydrogenase complex > non-core modules > beta subcomplex > component NDUFB9 (1):
Ot_Un1_g16372

Cellular respiration > oxidative phosphorylation > NADH dehydrogenase complex > non-core modules > beta subcomplex > component NDUFB10 (1):
Ot_Chr1_g20147

Cellular respiration > oxidative phosphorylation > NADH dehydrogenase complex > non-core modules > beta subcomplex > component NDUFB11 (2):
Ot_Chr2_g05518, Ot_Chr9_g20253

Identifier: 2.4.1.4.2
Parent bin: Cellular respiration > oxidative phosphorylation > NADH dehydrogenase complex > non-core modules
Child terms with annotated genes: Cellular respiration > oxidative phosphorylation > NADH dehydrogenase complex > non-core modules > beta subcomplex > component NDUFB1 (1); Cellular respiration > oxidative phosphorylation > NADH dehydrogenase complex > non-core modules > beta subcomplex > component NDUFB2 (1); Cellular respiration > oxidative phosphorylation > NADH dehydrogenase complex > non-core modules > beta subcomplex > component NDUFB3 (1); Cellular respiration > oxidative phosphorylation > NADH dehydrogenase complex > non-core modules > beta subcomplex > component NDUFB4 (1); Cellular respiration > oxidative phosphorylation > NADH dehydrogenase complex > non-core modules > beta subcomplex > component NDUFB7 (1); Cellular respiration > oxidative phosphorylation > NADH dehydrogenase complex > non-core modules > beta subcomplex > component NDUFB8 (1); Cellular respiration > oxidative phosphorylation > NADH dehydrogenase complex > non-core modules > beta subcomplex > component NDUFB9 (1); Cellular respiration > oxidative phosphorylation > NADH dehydrogenase complex > non-core modules > beta subcomplex > component NDUFB10 (1); Cellular respiration > oxidative phosphorylation > NADH dehydrogenase complex > non-core modules > beta subcomplex > component NDUFB11 (2)
